One subsystem of EMBL GEMs Desulfotomaculum intricatum NBRC 109411, a genome-scale metabolic model of Desulfotomaculum intricatum NBRC 109411: 50 reactions and 38 genes.
The model file names no subsystems; reactions are grouped by the subsystem or pathway that their identifiers have in BiGG, VMH, KEGG or MetaCyc, so a group may be only a fragment of its pathway.

1. 2 Phosphoglycolate transport inout via proton symport
   H+ [extracellular space] + 2-Phosphoglycolate [extracellular space] ⇌ 2-Phosphoglycolate [cytosol] + H+ [cytosol]

2. 4 aminobenzoate extracellular to cytosol
   4-Aminobenzoate [extracellular space] ⇌ 4-Aminobenzoate [cytosol]

3. L-alanine transport via ABC system
   ATP [cytosol] + H2O [cytosol] + L-Alanine [extracellular space] → ADP [cytosol] + L-Alanine [cytosol] + H+ [cytosol] + Phosphate [cytosol]
   Genes: WP_066639887.1 and WP_066639893.1 and WP_066639895.1 and WP_066639896.1 and WP_082789109.1

4. L-arabinose transport via proton symport
   L-Arabinose [extracellular space] + H+ [extracellular space] ⇌ L-Arabinose [cytosol] + H+ [cytosol]

5. Calcium efflux  via ABC system, EC 3.6.3, 3.6.3.8
   ATP [cytosol] + Calcium [cytosol] + H2O [cytosol] → ADP [cytosol] + H+ [cytosol] + Phosphate [cytosol] + Calcium [extracellular space]
   Genes: WP_066638788.1

6. Cadmium transport out via ABC system, EC 3.6.3.46
   ATP [cytosol] + Cadmium [cytosol] + H2O [cytosol] → ADP [cytosol] + H+ [cytosol] + Phosphate [cytosol] + Cadmium [extracellular space]
   Genes: WP_082788863.1

7. Cadminum transport out via antiport
   Cadmium [cytosol] + H+ [extracellular space] + Potassium [extracellular space] → H+ [cytosol] + Potassium [cytosol] + Cadmium [extracellular space]
   Genes: WP_066633255.1

8. Citrate transport in via Ni complex
   Citrate [extracellular space] + H+ [extracellular space] + Nickel [extracellular space] → Citrate [cytosol] + H+ [cytosol] + Nickel [cytosol]

9. Copper export via ATPase, EC 3.6.3.4
   ATP [cytosol] + Cu2+ [cytosol] + H2O [cytosol] → ADP [cytosol] + H+ [cytosol] + Phosphate [cytosol] + Cu2+ [extracellular space]
   Genes: WP_082788863.1

10. Cys Gly transport in via symport
   Cys-Gly [extracellular space] + H+ [extracellular space] → Cys-Gly [cytosol] + H+ [cytosol]

11. D-alanine transport via proton symport
   D-Alanine [extracellular space] + H+ [extracellular space] ⇌ D-Alanine [cytosol] + H+ [cytosol]
   Genes: WP_066638891.1

12. Dodecanoate transport via proton symport
   Dodecanoate (n-C12:0) [periplasm] + H+ [periplasm] → Dodecanoate (n-C12:0) [cytosol] + H+ [cytosol]

13. D-serine transport via proton symport
   H+ [extracellular space] + D-Serine [extracellular space] ⇌ H+ [cytosol] + D-Serine [cytosol]
   Genes: WP_066638891.1

14. Iron (II) transport via ABC system
   ATP [cytosol] + H2O [cytosol] + Fe2+ [extracellular space] → ADP [cytosol] + Fe2+ [cytosol] + H+ [cytosol] + Phosphate [cytosol]
   Genes: WP_066636396.1 or WP_066636541.1

15. D-fructose transport via PEP:Pyr PTS
   Phosphoenolpyruvate [cytosol] + D-Fructose [extracellular space] → D-Fructose 1-phosphate [cytosol] + Pyruvate [cytosol]

16. Galactitol transport via PEP:Pyr PTS
   Phosphoenolpyruvate [cytosol] + Galactitol [extracellular space] → Galactitol 1-phosphate [cytosol] + Pyruvate [cytosol]

17. D-galacturonate transport via proton symport, reversible
   D-Galacturonate [extracellular space] + H+ [extracellular space] ⇌ D-Galacturonate [cytosol] + H+ [cytosol]
   Genes: WP_066635156.1

18. D-glucuronate transport via proton symport, reversible
   D-Glucuronate [extracellular space] + H+ [extracellular space] ⇌ D-Glucuronate [cytosol] + H+ [cytosol]
   Genes: WP_066635156.1

19. L-glutamine transport via ABC system, EC 3.6.3.21
   ATP [cytosol] + H2O [cytosol] + L-Glutamine [extracellular space] → ADP [cytosol] + L-Glutamine [cytosol] + H+ [cytosol] + Phosphate [cytosol]
   Genes: WP_066634516.1 and WP_066634518.1 and WP_066634522.1

20. L-glutamate transport via ABC system, EC 3.6.3.21
   ATP [cytosol] + H2O [cytosol] + L-Glutamate [extracellular space] → ADP [cytosol] + L-Glutamate [cytosol] + H+ [cytosol] + Phosphate [cytosol]
   Genes: WP_066634518.1 and WP_066634522.1

21. Glycine betaine transport via ABC system
   ATP [cytosol] + H2O [cytosol] + Glycine betaine [extracellular space] → ADP [cytosol] + Glycine betaine [cytosol] + H+ [cytosol] + Phosphate [cytosol]
   Genes: WP_066638683.1 and WP_066638727.1 and WP_066638967.1

22. Glycine betaine transport via proton symport, reversible
   Glycine betaine [extracellular space] + H+ [extracellular space] ⇌ Glycine betaine [cytosol] + H+ [cytosol]

23. Hexadecanoate transport via proton symport
   H+ [periplasm] + Hexadecanoate (n-C16:0) [periplasm] → H+ [cytosol] + Hexadecanoate (n-C16:0) [cytosol]
   Genes: WP_066634014.1

24. L-isoleucine transport via ABC system
   ATP [cytosol] + H2O [cytosol] + L-Isoleucine [extracellular space] → ADP [cytosol] + H+ [cytosol] + L-Isoleucine [cytosol] + Phosphate [cytosol]
   Genes: WP_066639887.1 and WP_066639893.1 and WP_066639895.1 and WP_066639896.1 and WP_082789109.1

25. L isoleucine reversible transport via proton symport
   H+ [extracellular space] + L-Isoleucine [extracellular space] ⇌ H+ [cytosol] + L-Isoleucine [cytosol]
   Genes: WP_066633910.1

26. L-leucine transport via ABC system
   ATP [cytosol] + H2O [cytosol] + L-Leucine [extracellular space] → ADP [cytosol] + H+ [cytosol] + L-Leucine [cytosol] + Phosphate [cytosol]
   Genes: WP_066639887.1 and WP_066639893.1 and WP_066639895.1 and WP_066639896.1 and WP_082789109.1

27. L leucine reversible transport via proton symport
   H+ [extracellular space] + L-Leucine [extracellular space] ⇌ H+ [cytosol] + L-Leucine [cytosol]
   Genes: WP_066633910.1

28. L lysine transport out via proton antiport reversible
   L-Lysine [cytosol] + H+ [extracellular space] → H+ [cytosol] + L-Lysine [extracellular space]
   Genes: WP_066638020.1

29. MAN6P transport inout via proton symport
   H+ [extracellular space] + D-Mannose 6-phosphate [extracellular space] ⇌ H+ [cytosol] + D-Mannose 6-phosphate [cytosol]

30. Magnesium transport in/out via permease (no H+)
   Magnesium [extracellular space] → Magnesium [cytosol]
   Genes: WP_066639781.1

31. Molybdate transport via ABC system, EC 3.6.3.29
   ATP [cytosol] + H2O [cytosol] + Molybdate [extracellular space] → ADP [cytosol] + H+ [cytosol] + Molybdate [cytosol] + Phosphate [cytosol]
   Genes: WP_066632697.1 and WP_066633508.1 and WP_066633515.1

32. O-antigen unit (O5) translocase
   H+ [periplasm] + Undecaprenyl diphosphate galactose-rhamnose-mannose-abequose-acetyl [cytosol] → H+ [cytosol] + Undecaprenyl diphosphate galactose-rhamnose-mannose-abequose-acetyl [periplasm]

33. O-antigen unit (O5) translocase
   Undecaprenyl diphosphate galactose-rhamnose-mannose-abequose-acetyl [periplasm] → Undecaprenyl diphosphate galactose-rhamnose-mannose-abequose-acetyl [extracellular space]

34. Octadecenoate transport via proton symport
   H+ [periplasm] + Octadecenoate (n-C18:1) [periplasm] → H+ [cytosol] + Octadecenoate (n-C18:1) [cytosol]

35. PACt2r
   H+ [extracellular space] + Phenylacetic acid [extracellular space] ⇌ H+ [cytosol] + Phenylacetic acid [cytosol]

36. Phosphate transport via ABC system, EC 3.6.3.27
   ATP [cytosol] + H2O [cytosol] + Phosphate [extracellular space] → ADP [cytosol] + H+ [cytosol] + 2 Phosphate [cytosol]
   Genes: WP_066634849.1

37. Phosphate transport in/out via three Na+ symporter
   3 Sodium [extracellular space] + Phosphate [extracellular space] → 3 Sodium [cytosol] + Phosphate [cytosol]
   Genes: WP_066634678.1

38. L-proline transport via ABC system
   ATP [cytosol] + H2O [cytosol] + L-Proline [extracellular space] → ADP [cytosol] + H+ [cytosol] + Phosphate [cytosol] + L-Proline [cytosol]
   Genes: WP_066638683.1 and WP_066638727.1 and WP_066638967.1

39. Raffinose transport in via proton symport
   H+ [extracellular space] + Raffinose [extracellular space] → H+ [cytosol] + Raffinose [cytosol]

40. Sulfate transport in via proton symport
   H+ [extracellular space] + Sulfate [extracellular space] → H+ [cytosol] + Sulfate [cytosol]
   Genes: WP_066635106.1 or WP_066635159.1 or WP_066639756.1

41. Sulfur diffusion
   Sulfur [extracellular space] ⇌ Sulfur [cytosol]
   Genes: none (spontaneous)

42. Sucrose transport via PEP:Pyr PTS
   Phosphoenolpyruvate [cytosol] + Sucrose [extracellular space] → Pyruvate [cytosol] + Sucrose 6-phosphate [cytosol]

43. Tetradecanoate transport via proton symport
   H+ [periplasm] + Tetradecanoate (n-C14:0) [periplasm] → H+ [cytosol] + Tetradecanoate (n-C14:0) [cytosol]

44. Uracil transport in via proton symport
   H+ [extracellular space] + Uracil [extracellular space] → H+ [cytosol] + Uracil [cytosol]
   Genes: WP_066634618.1

45. Urate permease
   H+ [extracellular space] + Urate [extracellular space] ⇌ H+ [cytosol] + Urate [cytosol]
   Genes: WP_066635025.1

46. L-valine transport via ABC system
   ATP [cytosol] + H2O [cytosol] + L-Valine [extracellular space] → ADP [cytosol] + H+ [cytosol] + Phosphate [cytosol] + L-Valine [cytosol]
   Genes: WP_066639887.1 and WP_066639893.1 and WP_066639895.1 and WP_066639896.1 and WP_082789109.1

47. L valine reversible transport via proton symport
   H+ [extracellular space] + L-Valine [extracellular space] ⇌ H+ [cytosol] + L-Valine [cytosol]
   Genes: WP_066633910.1

48. Zinc transport out via antiport
   Zinc [cytosol] + H+ [extracellular space] + Potassium [extracellular space] → H+ [cytosol] + Potassium [cytosol] + Zinc [extracellular space]
   Genes: WP_066633255.1

49. Cobalt transport via ABC system
   ATP [cytosol] + H2O [cytosol] + Co2+ [extracellular space] → ADP [cytosol] + Co2+ [cytosol] + H+ [cytosol] + Phosphate [cytosol]
   Genes: (WP_066638322.1 and WP_066638324.1 and WP_066638326.1) or (WP_066640425.1 and WP_066640426.1 and WP_066640428.1)

50. Cobalt (Co+2) transport via diffusion (extracellular to cytoplasm)
   Co2+ [cytosol] ⇌ Co2+ [extracellular space]
   Genes: WP_066639781.1

Subsystem: Transport